Thiamine biosynthesis in Thermobifida fusca UPMC 901

Genome GCF_015034585.1 (Actinomycetota); 7 of 11 orthologous groups present.

- ThiD, Hydroxymethylpyrimidine/phosphomethylpyrimidine kinase (COG0351; EC 2.7.1.49;EC 2.7.4.7): IM867_RS15840 (WP_011292673.1, 268 aa)
  4-amino-5-hydroxymethyl-2-methylpyrimidine + ATP = 4-amino-2-methyl-5-(phosphooxymethyl)pyrimidine + ADP + H(+); 4-amino-2-methyl-5-(phosphooxymethyl)pyrimidine + ATP = 4-amino-2-methyl-5-(diphosphooxymethyl)pyrimidine + ADP
- ThiS, Sulfur carrier protein ThiS (COG2104): IM867_RS09590 (WP_011291490.1, 66 aa)
- ThiE, Thiamine monophosphate synthase (COG0352; EC 2.5.1.3): IM867_RS09605 (WP_011291493.1, 218 aa)
  (1) 2-[(2R,5Z)-2-carboxy-4-methylthiazol-5(2H)-ylidene]ethyl phosphate + 4-amino-2-methyl-5-(diphosphooxymethyl)pyrimidine + 2 H(+) = thiamine phosphate + CO2 + diphosphate. (2) 2-(2-carboxy-4-methylthiazol-5-yl)ethyl phosphate + 4-amino-2-methyl-5-(diphosphooxymethyl)pyrimidine + 2 H(+) = thiamine phosphate + CO2 + diphosphate. (3) 4-methyl-5-(2-phosphooxyethyl)-thiazole + 4-amino-2-methyl-5-(diphosphooxymethyl)pyrimidine + H(+) = thiamine phosphate + diphosphate
- ThiI, Adenylyl- and sulfurtransferase ThiI (COG0301; EC 2.8.1.4): IM867_RS09565 (WP_011291485.1, 422 aa)
  [ThiI sulfur-carrier protein]-S-sulfanyl-L-cysteine + a uridine in tRNA + 2 reduced [2Fe-2S]-[ferredoxin] + ATP + H(+) = [ThiI sulfur-carrier protein]-L-cysteine + a 4-thiouridine in tRNA + 2 oxidized [2Fe-2S]-[ferredoxin] + AMP + diphosphate
- ThiG, Thiazole synthase ThiGH, ThiG subunit (COG2022; EC 2.8.1.10): IM867_RS09585 (WP_011291489.1, 266 aa)
  [ThiS sulfur-carrier protein]-C-terminal-Gly-aminoethanethioate + 2-iminoacetate + 1-deoxy-D-xylulose 5-phosphate = [ThiS sulfur-carrier protein]-C-terminal Gly-Gly + 2-[(2R,5Z)-2-carboxy-4-methylthiazol-5(2H)-ylidene]ethyl phosphate + 2 H2O + H(+)
- ThiH, 2-iminoacetate synthase ThiH (COG1060; EC 4.1.99.19): IM867_RS00785 (WP_038044107.1, 864 aa)
  L-tyrosine + S-adenosyl-L-methionine + NADPH = 2-iminoacetate + 4-methylphenol + 5'-deoxyadenosine + L-methionine + NADP(+)
- ThiL, Thiamine monophosphate kinase (COG0611; EC 2.7.4.16): IM867_RS07575 (WP_011291090.1, 329 aa)
  thiamine phosphate + ATP = thiamine diphosphate + ADP
Not found in this genome: ThiC (COG0422), ThiM (COG2145), ThiN (COG1564), ThiR (COG1992)
